Glutathione biosynthesis in Pseudooceanicola atlanticus

Class: Sulfur metabolism. Proteins placed by automatic annotation (unreviewed entries).

Sub-pathway: glutathione from L-cysteine and L-glutamate
Step 2 of 2: glutathione synthase (EC 6.3.2.3). Genes: gshB (ATO9_14500, A0A0A0EG44)
  gamma-L-glutamyl-L-cysteine + glycine + ATP = glutathione + ADP + phosphate + H(+) [RHEA:13557]
